Regulon: LOC105162060 targets
Species: Sesamum indicum
Database: PlantRegMap
Product: ethylene-responsive transcription factor ERF043
Method: promoter scan with the factor's binding motif, no further support

Genes with the motif in their promoter (368):
LOC105177057, LOC105173472, LOC105175381, LOC105178494, LOC105167491, LOC105171399, LOC105178153, LOC105179632, LOC105170513, LOC105178689, LOC105159377, LOC105178094, LOC105172820, LOC105174750, LOC105157807, LOC105158877, LOC105172859, LOC105174556, LOC105172885, LOC105174532, LOC105165085, LOC105174052, LOC105159716, LOC105160375, LOC105173492,
LOC105173009, LOC105173634, LOC105156333, LOC105178403, LOC105174874, LOC105167901, LOC105161251, LOC105166396, LOC105156305, LOC105169137, LOC105172928, LOC105163469, LOC105178875, LOC105158585, LOC105170933, LOC105160963, LOC105171755, LOC105169112, LOC105158942, LOC105162641, LOC105173262, LOC105171181, LOC105166718, LOC105157360, LOC105172797,
LOC105171470, LOC105170446, LOC105168001, LOC105168133, LOC105177643, LOC105175089, LOC105165049, LOC105156847, LOC105179324, LOC105156633, LOC105164612, LOC105168627, LOC105170289, LOC105170536, LOC105162956, LOC105171188, LOC105158605, LOC105162456, LOC105169915, LOC105165262, LOC105178214, LOC105155978, LOC105166381, LOC105173025, LOC105167541,
LOC105156833, LOC105159374, LOC105159767, LOC105178071, LOC105177285, LOC105155782, LOC105157654, LOC105172929, LOC105160058, LOC105157568, LOC105158936, LOC105175810, LOC105160389, LOC105159234, LOC105156965, LOC105173332, LOC105168997, LOC105172341, LOC105174614, LOC105178870, LOC105156193, LOC105165493, LOC105156141, LOC105173106, LOC105167055,
LOC105165901, LOC105177259, LOC105156926, LOC105178838, LOC105167269, LOC105161606, LOC105173757, LOC105175802, LOC105168213, LOC105155857, LOC105164142, LOC105155844, LOC105179909, LOC105166334, LOC105173674, LOC105163722, LOC105155327, LOC105175836, LOC105166037, LOC105159763, LOC105166049, LOC105166104, LOC105160135, LOC105155979, LOC105168300,
LOC105174015, LOC105164567, LOC105157766, LOC105174226, LOC105169520, LOC105177861, LOC105172041, LOC105174268, LOC105176960, LOC105166991, LOC105170333, LOC105168615, LOC105178943, LOC105173035, LOC105175047, LOC105168317, LOC105166027, LOC105158101, LOC105177499, LOC105163024, LOC105165855, LOC105179519, LOC105155997, LOC105180100, LOC105157266,
LOC105160926, LOC105177490, LOC105180363, LOC105165643, LOC105176164, LOC105156467, LOC105173131, LOC105166722, LOC105180374, LOC105156914, LOC105179213, LOC105156482, TRNAL-UAG, LOC105176987, LOC105160309, LOC105173484, LOC105172988, LOC105172029, LOC105171122, LOC105173859, LOC105165722, LOC105178112, LOC105178903, LOC105156484, LOC105159567,
LOC105164194, LOC105165380, LOC105180041, LOC105164205, LOC105171809, LOC105156004, LOC105160587, LOC105170234, LOC105155996, LOC105164679, LOC105159855, LOC105168287, LOC105165036, LOC105156725, LOC105164694, LOC105178871, LOC105179781, LOC105175680, LOC105162605, LOC105172491, LOC105166764, TRNAF-GAA, LOC105177135, LOC105158876, LOC105164119,
LOC105177321, LOC105163925, LOC105164570, LOC105164666, LOC105171697, LOC105179317, LOC105168862, LOC105164576, LOC105156091, LOC105166202, LOC105156559, LOC105158582, LOC105179951, LOC105172690, LOC105169423, LOC105172957, LOC105158177, LOC105163805, LOC105155621, LOC105175534, LOC105164081, LOC105164014, LOC105173418, LOC105159310, LOC105174965,
LOC105168564, LOC105156717, LOC105174439, LOC105176542, LOC105155228, LOC105179502, LOC105169951, LOC105173688, TRNAM-CAU, LOC105160844, LOC105175522, LOC105179075, LOC105160972, LOC105167107, LOC105156757, LOC105178640, LOC105178075, LOC105159945, LOC105164979, LOC105174706, LOC105175560, LOC105172124, LOC105168837, LOC105156262, LOC105164610,
LOC105172952, LOC105177704, LOC105164215, LOC105160551, LOC105166150, LOC105175454, LOC105171130, LOC105172411, LOC105165682, LOC105174825, LOC105164273, LOC105166505, LOC105163441, LOC105173994, LOC105170555, LOC105162060, LOC105166406, LOC105164430, LOC105168740, LOC105164113, LOC105166016, LOC105159635, LOC105179360, LOC105167093, LOC105161342,
LOC105160251, LOC105158354, LOC105164415, LOC105159336, LOC105178960, LOC105174881, LOC105170251, LOC105177857, LOC105155501, LOC105166154, LOC105174408, LOC105157405, LOC105170243, TRNAI-AAU, LOC105162353, LOC105164117, LOC105165919, LOC105177165, LOC105179376, LOC105171234, LOC105155834, LOC105159312, LOC105174374, LOC105156487, LOC105160566,
LOC105175357, LOC105170703, LOC105172155, LOC105165288, LOC105164425, LOC105165367, LOC105170617, LOC105166494, LOC105175596, LOC105175543, LOC105172904, LOC105164951, LOC105161749, LOC105178964, LOC105157205, LOC105167700, LOC105166066, LOC105157909, LOC105155653, LOC105168059, LOC105173684, LOC105175736, LOC105157471, TRNAT-CGU, LOC105158448,
LOC105162096, LOC105156485, LOC105166478, LOC105169341, LOC105158389, LOC105167420, LOC105157871, LOC105167784, LOC105166924, LOC105156017, LOC105179319, LOC105166729, LOC105174265, LOC105179797, LOC105178721, LOC105157440, LOC105180094, LOC105173289, LOC105174598, LOC105171056, LOC105172676, LOC105174197, LOC105162834, LOC105155846, LOC105160603,
LOC105171363, LOC105175151, LOC105156913, LOC105172413, LOC105165810, LOC105172974, LOC105173537, LOC105171415, LOC105178567, LOC105159060, LOC105165481, LOC105178245, LOC105168212, LOC105176393, LOC105175483, LOC105155491, LOC105156483, LOC105176203
